Galactose metabolism in Roseimaritima ulvae

Class: Carbohydrate metabolism. Proteins placed by automatic annotation (unreviewed entries).

Member: UDP-glucose 4-epimerase (EC 5.1.3.2). Genes: galE (UC8_48170, A0A5B9QZC4)
  UDP-alpha-D-glucose = UDP-alpha-D-galactose [RHEA:22168]
